Organism: Zhihengliuella halotolerans. Proteins placed by automatic annotation (unreviewed entries).

Member: UDP-N-acetylglucosamine diphosphorylase (EC 2.7.7.23); glucosamine-1-phosphate N-acetyltransferase (EC 2.3.1.157). Genes: glmU (EV380_1648, A0A4Q8AE46)
  N-acetyl-alpha-D-glucosamine 1-phosphate + UTP + H(+) = UDP-N-acetyl-alpha-D-glucosamine + diphosphate [RHEA:13509]
  alpha-D-glucosamine 1-phosphate + acetyl-CoA = N-acetyl-alpha-D-glucosamine 1-phosphate + CoA + H(+) [RHEA:13725]

Pathway: LPS lipid A biosynthesis (bacterial outer membrane biogenesis) in Zhihengliuella halotolerans.
